# Protein processing in endoplasmic reticulum - Ralstonia insidiosa
KEGG pathway rin04141
Organism: Ralstonia insidiosa (Prokaryotes > Bacteria > Betaproteobacteria > Ralstonia)
Genes are placed on KEGG's reference pathway by orthology. The organism may not use every step.
Class: Genetic Information Processing > Folding, sorting and degradation

Genes
* ACS15_2417: histidine kinase-, DNA gyrase B-, and HSP90-like ATPase family protein [K04079]
* ACS15_4584: hsp20/alpha crystallin family protein [K13993]
* ACS15_4839: hsp20/alpha crystallin family protein [K13993]
